Gut microbiome atlas model msp_0192: Aminobenzoate degradation
Organism: unclassified Oscillospiraceae (metagenomic species pangenome msp_0192)
5 reactions.
The model file names no subsystems; reactions are grouped by the subsystem or pathway that their identifiers have in BiGG, VMH, KEGG or MetaCyc, so a group may be only a fragment of its pathway.

reaction | equation | compartment | EC | gene rule | PMID
4-Nitrophenyl phosphate phosphohydrolase | H2O + 4-Nitrophenyl phosphate → Phosphate + H+ + PNP | cytosol | 3.1.3.1, 3.1.3.2, 3.1.3.41 | - | -
NADPH:p-benzoquinone oxidoreductase | NADPH + H+ + Chinone → NADP + Quinol | cytosol | 1.6.5.6, 1.6.5.2 | - | -
Acylamide aminohydrolase | H2O + Benzamide → NH3 + Benzoate | cytosol | 3.5.1.4 | - | -
Nitrile aminohydrolase | 2 H2O + Cyanobenzene ⇌ NH3 + Benzoate | cytosol | 3.5.5.1 | - | -
3-hydroxy-5-oxohexanoyl-CoA:acetate CoA-transferase | Acetyl-CoA + 3-Hydroxy-5-oxohexanoate ⇌ Acetate + 3-Hydroxy-5-oxohexanoyl-CoA | cytosol | 2.8.3.8 | - | -